Organism: Rodentibacter genomosp. 2. Proteins placed by automatic annotation (unreviewed entries).

Sub-pathway: AMP from ADP
Step 1 of 1: adenylate kinase (EC 2.7.4.3). Genes: adk (BKK55_02100, A0A1V3JPD2)
  AMP + ATP = 2 ADP [RHEA:12973]

Sub-pathway: AMP from adenine
Step 1 of 1: adenine phosphoribosyltransferase (EC 2.4.2.7). Genes: apt (BKK55_03645, A0A1V3JN13)
  AMP + diphosphate = 5-phospho-alpha-D-ribose 1-diphosphate + adenine [RHEA:16609]

Pathway: AMP biosynthesis via salvage pathway (purine metabolism) in Rodentibacter genomosp. 2.
